Pathway: Pantothenate and CoA biosynthesis - Halomonas campaniensis
KEGG pathway hcs00770
Organism: Halomonas campaniensis (Prokaryotes > Bacteria > other Gammaproteobacteria > Halomonas)
Genes are placed on KEGG's reference pathway by orthology. The organism may not use every step.
Class: Metabolism > Metabolism of cofactors and vitamins

Pantothenate biosynthesis, valine/L-aspartate => pantothenate (module M00119, complete in this genome):
(1) L-Valine <=> 3-Methyl-2-oxobutanoic acid. L-Valine + 2-Oxoglutarate <=> 3-Methyl-2-oxobutanoic acid + L-Glutamate (R01214, EC 2.6.1.42). Catalysed by branched-chain amino acid aminotransferase: FF32_09040, FF32_09460.
(2) 3-Methyl-2-oxobutanoic acid => 2-Dehydropantoate. 5,10-Methylenetetrahydrofolate + 3-Methyl-2-oxobutanoic acid + H2O <=> Tetrahydrofolate + 2-Dehydropantoate (R01226, EC 2.1.2.11). Catalysed by 3-methyl-2-oxobutanoate hydroxymethyltransferase: panB (FF32_08020).
(3) 2-Dehydropantoate <=> (R)-Pantoate. (R)-Pantoate + NADP+ <=> 2-Dehydropantoate + NADPH + H+ (R02472, EC 1.1.1.169). Catalysed by 2-dehydropantoate 2-reductase: FF32_16895.
(4) New starting compound: L-Aspartate => beta-Alanine. L-Aspartate <=> beta-Alanine + CO2 (R00489, EC 4.1.1.11). Catalysed by aspartate 1-decarboxylase: FF32_08010.
(5) (R)-Pantoate + beta-Alanine => Pantothenate. ATP + (R)-Pantoate + beta-Alanine <=> AMP + Diphosphate + Pantothenate (R02473, EC 6.3.2.1). Catalysed by pantoate--beta-alanine ligase: FF32_08015.

Coenzyme A biosynthesis, pantothenate => CoA (module M00120, complete in this genome):
(1) Pantothenate => D-4'-Phosphopantothenate. ATP + Pantothenate <=> ADP + D-4'-Phosphopantothenate (R03018, EC 2.7.1.33). Catalysed by type III pantothenate kinase: FF32_07090.
(2) D-4'-Phosphopantothenate => (R)-4'-Phosphopantothenoyl-L-cysteine. CTP + D-4'-Phosphopantothenate + L-Cysteine <=> CMP + Diphosphate + (R)-4'-Phosphopantothenoyl-L-cysteine (R04231, EC 6.3.2.5). Catalysed by phosphopantothenoylcysteine decarboxylase / phosphopantothenate---cysteine ligase: FF32_08720.
(3) (R)-4'-Phosphopantothenoyl-L-cysteine => Pantetheine 4'-phosphate. (R)-4'-Phosphopantothenoyl-L-cysteine <=> Pantetheine 4'-phosphate + CO2 (R03269, EC 4.1.1.36). Catalysed by phosphopantothenoylcysteine decarboxylase / phosphopantothenate---cysteine ligase: FF32_08720.
(4) Pantetheine 4'-phosphate <=> Dephospho-CoA. ATP + Pantetheine 4'-phosphate <=> Diphosphate + Dephospho-CoA (R03035, EC 2.7.7.3). Catalysed by pantetheine-phosphate adenylyltransferase: FF32_02725.
(5) Dephospho-CoA => CoA. ATP + Dephospho-CoA <=> ADP + CoA (R00130, EC 2.7.1.24). Catalysed by dephospho-CoA kinase: FF32_15965.

Further reactions:
  Pantetheine 4'-phosphate <=> Dephospho-CoA. Dephospho-CoA + H2O <=> Pantetheine 4'-phosphate + AMP (R03036, EC 3.6.1.9). Catalysed by nucleoside triphosphate diphosphatase: FF32_17030.
  CoA + Apo-[acyl-carrier protein] => Acyl-carrier protein + Adenosine 3',5'-bisphosphate. CoA + Apo-[acyl-carrier protein] <=> Adenosine 3',5'-bisphosphate + Acyl-carrier protein (R01625, EC 2.7.8.7). Catalysed by holo-[acyl-carrier protein] synthase: FF32_17055.
  Acyl-carrier protein => Pantetheine 4'-phosphate + Apo-[acyl-carrier protein]. Acyl-carrier protein + H2O <=> Pantetheine 4'-phosphate + Apo-[acyl-carrier protein] (R01623, EC 3.1.4.14). Catalysed by acyl carrier protein phosphodiesterase: FF32_12225.
  Pyruvate => (S)-2-Acetolactate. (S)-2-Acetolactate + CO2 <=> 2 Pyruvate (R00226, EC 2.2.1.6). Catalysed by acetolactate synthase I/II/III large subunit: FF32_03035, FF32_03355; acetolactate synthase I/III small subunit: ilvH (FF32_03030).
  (S)-2-Acetolactate => (R)-2,3-Dihydroxy-3-methylbutanoate. (R)-2,3-Dihydroxy-3-methylbutanoate + NADP+ <=> (S)-2-Acetolactate + NADPH + H+ (R04439, EC 1.1.1.86). Catalysed by ketol-acid reductoisomerase: FF32_03020.
  (R)-2,3-Dihydroxy-3-methylbutanoate => 3-Methyl-2-oxobutanoic acid. (R)-2,3-Dihydroxy-3-methylbutanoate <=> 3-Methyl-2-oxobutanoic acid + H2O (R04441, EC 4.2.1.9). Catalysed by dihydroxy-acid dehydratase: FF32_00465, FF32_18695.
  3-Ureidopropionate => beta-Alanine. 3-Ureidopropionate + H2O <=> beta-Alanine + CO2 + Ammonia (R00905, EC 3.5.1.6). Catalysed by beta-ureidopropionase / N-carbamoyl-L-amino-acid hydrolase: FF32_03705.
  Pantetheine => Pantetheine 4'-phosphate. ATP + Pantetheine <=> ADP + Pantetheine 4'-phosphate (R02971, EC 2.7.1.33). Catalysed by type III pantothenate kinase: FF32_07090.
  N-((R)-Pantothenoyl)-L-cysteine => (R)-4'-Phosphopantothenoyl-L-cysteine. ATP + N-((R)-Pantothenoyl)-L-cysteine <=> ADP + (R)-4'-Phosphopantothenoyl-L-cysteine (R04391, EC 2.7.1.33). Catalysed by type III pantothenate kinase: FF32_07090.

Modules complete in this genome:
  Valine/isoleucine biosynthesis, pyruvate => valine / 2-oxobutanoate => isoleucine (M00019)
  Pantothenate biosynthesis, valine/L-aspartate => pantothenate (M00119)
  Coenzyme A biosynthesis, pantothenate => CoA (M00120)
